FoF1-type ATP synthase in Thiopseudomonas alkaliphila B4199

Genome GCF_001267175.1 (Gammaproteobacteria); 9 of 12 orthologous groups present.

- AtpA, FoF1-type ATP synthase, alpha subunit (COG0056; EC 7.1.2.2): AKN87_RS08795 (WP_053103188.1, 514 aa)
  ATP + H2O + 4 H(+)(in) = ADP + phosphate + 5 H(+)(out)
- AtpD, FoF1-type ATP synthase, beta subunit (COG0055; EC 7.1.2.2): AKN87_RS08785 (WP_053100763.1, 458 aa)
  ATP + H2O + 4 H(+)(in) = ADP + phosphate + 5 H(+)(out)
- AtpG, FoF1-type ATP synthase, gamma subunit (COG0224; EC 7.1.2.2): AKN87_RS08790 (WP_053103187.1, 292 aa)
  ATP + H2O + 4 H(+)(in) = ADP + phosphate + 5 H(+)(out)
- AtpH, FoF1-type ATP synthase, delta subunit (COG0712; EC 7.1.2.2): AKN87_RS08800 (WP_053100766.1, 178 aa)
  ATP + H2O + 4 H(+)(in) = ADP + phosphate + 5 H(+)(out)
- AtpC, FoF1-type ATP synthase, epsilon subunit (COG0355; EC 7.1.2.2): AKN87_RS08780 (WP_053100762.1, 141 aa)
  ATP + H2O + 4 H(+)(in) = ADP + phosphate + 5 H(+)(out)
- AtpB, FoF1-type ATP synthase, membrane subunit a (COG0356; EC 7.1.2.2): AKN87_RS08815 (WP_053103189.1, 270 aa)
  ATP + H2O + 4 H(+)(in) = ADP + phosphate + 5 H(+)(out)
- AtpF, FoF1-type ATP synthase, membrane subunit b or b' (COG0711; EC 7.1.2.2): AKN87_RS08805 (WP_053100767.1, 156 aa)
  ATP + H2O + 4 H(+)(in) = ADP + phosphate + 5 H(+)(out)
- AtpE, FoF1-type ATP synthase, membrane subunit c/Archaeal/vacuolar-type H+-ATPase, subunit K (COG0636; EC 7.1.2.2): AKN87_RS08810 (WP_053100768.1, 79 aa)
  ATP + H2O + 4 H(+)(in) = ADP + phosphate + 5 H(+)(out)
- AtpI, FoF1-type ATP synthase accessory protein AtpI (COG3312; EC 7.1.2.2): AKN87_RS08820 (WP_080995546.1, 132 aa)
  ATP + H2O + 4 H(+)(in) = ADP + phosphate + 5 H(+)(out)
Not found in this genome: AtpZ (COG5336), Atp1 (COG5756), AtpR (COG5757)
